Taurine biosynthesis in Chloropsis cyanopogon

Class: Organosulfur biosynthesis. Proteins placed by automatic annotation (unreviewed entries).

Sub-pathway: hypotaurine from L-cysteine
Step 1 of 2: cysteine dioxygenase (EC 1.13.11.20). Genes: Cdo1 (CHLCYA_R08924, A0A852BCM1)
  L-cysteine + O2 = 3-sulfino-L-alanine + H(+) [RHEA:20441]
